Pathway: Carbon fixation in photosynthetic organisms - Kitasatospora sp. MMS16-BH015
KEGG pathway kit00710
Organism: Kitasatospora sp. MMS16-BH015 (Prokaryotes > Bacteria > Actinomycetota > Kitasatospora)
Derived from the reference map by orthology, which does not show that the pathway is active here.
Only part of this genome's gene assignments is listed here.
Class: Metabolism > Energy metabolism

## CAM (Crassulacean acid metabolism), dark (module M00168, complete in this genome)
Step 1: Phosphoenolpyruvate + CO2 => Oxaloacetate. Orthophosphate + Oxaloacetate <=> H2O + Phosphoenolpyruvate + CO2 (R00345, EC 4.1.1.31). Catalysed by phosphoenolpyruvate carboxylase: CFP65_4631.
Step 2: Oxaloacetate => (S)-Malate. (S)-Malate + NAD+ <=> Oxaloacetate + NADH + H+ (R00342, EC 1.1.1.37). Catalysed by malate dehydrogenase: CFP65_2859.

## Reductive pentose phosphate cycle (Calvin cycle) (module M00165, partly present)
Step 1: CO2 + D-Ribulose 1,5-bisphosphate => 3-Phospho-D-glycerate. Reaction R00024.
Step 2: 3-Phospho-D-glycerate => 3-Phospho-D-glyceroyl phosphate. ATP + 3-Phospho-D-glycerate <=> ADP + 3-Phospho-D-glyceroyl phosphate (R01512, EC 2.7.2.3). Catalysed by phosphoglycerate kinase: CFP65_5444.
Step 3: 3-Phospho-D-glyceroyl phosphate => D-Glyceraldehyde 3-phosphate. D-Glyceraldehyde 3-phosphate + Orthophosphate + NAD+ <=> 3-Phospho-D-glyceroyl phosphate + NADH + H+ (R01061, EC 1.2.1.12). Catalysed by glyceraldehyde 3-phosphate dehydrogenase (phosphorylating): CFP65_1336, CFP65_5443, CFP65_5883.
Step 4: D-Glyceraldehyde 3-phosphate <=> Glycerone phosphate (R01015, EC 5.3.1.1). Catalysed by triosephosphate isomerase (TIM): CFP65_5445.
Step 5: D-Glyceraldehyde 3-phosphate + Glycerone phosphate => D-Fructose 1,6-bisphosphate. D-Fructose 1,6-bisphosphate <=> Glycerone phosphate + D-Glyceraldehyde 3-phosphate (R01068, EC 4.1.2.13). Catalysed by fructose-bisphosphate aldolase, class II: CFP65_3684, CFP65_7394.
Step 6: D-Fructose 1,6-bisphosphate => D-Fructose 6-phosphate. D-Fructose 1,6-bisphosphate + H2O <=> D-Fructose 6-phosphate + Orthophosphate (R00762, EC 3.1.3.11). Catalysed by fructose-1,6-bisphosphatase II: CFP65_4740.
Step 7: D-Fructose 6-phosphate + D-Glyceraldehyde 3-phosphate <=> D-Erythrose 4-phosphate + D-Xylulose 5-phosphate (R01067, EC 2.2.1.1). Catalysed by transketolase: CFP65_1694, CFP65_1695, CFP65_3944, CFP65_3945, CFP65_5464.
Step 8: D-Erythrose 4-phosphate + Glycerone phosphate => Sedoheptulose 1,7-bisphosphate. Sedoheptulose 1,7-bisphosphate <=> Glycerone phosphate + D-Erythrose 4-phosphate (R01829, EC 4.1.2.13). Catalysed by fructose-bisphosphate aldolase, class II: CFP65_3684, CFP65_7394.
Step 9: From the product of step 7: D-Erythrose 4-phosphate + D-Fructose 6-phosphate => Sedoheptulose 7-phosphate + D-Glyceraldehyde 3-phosphate. Sedoheptulose 7-phosphate + D-Glyceraldehyde 3-phosphate <=> D-Erythrose 4-phosphate + D-Fructose 6-phosphate (R08575, EC 2.2.1.2). Catalysed by transaldolase: CFP65_5463, CFP65_7299.
Step 10: From the product of step 8: Sedoheptulose 1,7-bisphosphate => Sedoheptulose 7-phosphate. Reaction R01845.
Step 11: Sedoheptulose 7-phosphate + D-Glyceraldehyde 3-phosphate <=> D-Ribose 5-phosphate + D-Xylulose 5-phosphate (R01641, EC 2.2.1.1). Catalysed by transketolase: CFP65_1694, CFP65_1695, CFP65_3944, CFP65_3945, CFP65_5464.
Step 12: D-Ribose 5-phosphate <=> D-Ribulose 5-phosphate (R01056, EC 5.3.1.6). Catalysed by ribose 5-phosphate isomerase B: CFP65_2398.
Step 13: From the product of step 11: D-Xylulose 5-phosphate => D-Ribulose 5-phosphate. D-Ribulose 5-phosphate <=> D-Xylulose 5-phosphate (R01529, EC 5.1.3.1). Catalysed by ribulose-phosphate 3-epimerase: CFP65_0995.
Step 14: D-Ribulose 5-phosphate => D-Ribulose 1,5-bisphosphate. Reaction R01523.

## Further reactions
* Pyruvate => Phosphoenolpyruvate. ATP + Pyruvate + Orthophosphate <=> AMP + Phosphoenolpyruvate + Diphosphate (R00206, EC 2.7.9.1). Catalysed by pyruvate, orthophosphate dikinase: CFP65_2289.

## Modules complete in this genome
* CAM (Crassulacean acid metabolism), dark (M00168)
